Thiamine diphosphate biosynthesis in Mesorhizobium loti

Class: Cofactor biosynthesis. Proteins placed by automatic annotation (unreviewed entries).

Sub-pathway: thiamine phosphate from 4-amino-2-methyl-5-diphosphomethylpyrimidine and 4-methyl-5-(2-phosphoethyl)-thiazole
Step 1 of 1: thiamine phosphate synthase (EC 2.5.1.3). Genes: C8D77_104530 (A0A8E2WEX8)
  2-[(2R,5Z)-2-carboxy-4-methylthiazol-5(2H)-ylidene]ethyl phosphate + 4-amino-2-methyl-5-(diphosphooxymethyl)pyrimidine + 2 H(+) = thiamine phosphate + CO2 + diphosphate [RHEA:47844]
  2-(2-carboxy-4-methylthiazol-5-yl)ethyl phosphate + 4-amino-2-methyl-5-(diphosphooxymethyl)pyrimidine + 2 H(+) = thiamine phosphate + CO2 + diphosphate [RHEA:47848]
  4-methyl-5-(2-phosphooxyethyl)-thiazole + 4-amino-2-methyl-5-(diphosphooxymethyl)pyrimidine + H(+) = thiamine phosphate + diphosphate [RHEA:22328]
Step 1 of 1: thiamine phosphate synthase (EC 2.5.1.3). Genes: AU467_23010 (A0A101KSQ9)
  2-(2-carboxy-4-methylthiazol-5-yl)ethyl phosphate + 4-amino-2-methyl-5-(diphosphooxymethyl)pyrimidine + 2 H(+) = thiamine phosphate + CO2 + diphosphate [RHEA:47848]
  2-[(2R,5Z)-2-carboxy-4-methylthiazol-5(2H)-ylidene]ethyl phosphate + 4-amino-2-methyl-5-(diphosphooxymethyl)pyrimidine + 2 H(+) = thiamine phosphate + CO2 + diphosphate [RHEA:47844]
  4-methyl-5-(2-phosphooxyethyl)-thiazole + 4-amino-2-methyl-5-(diphosphooxymethyl)pyrimidine + H(+) = thiamine phosphate + diphosphate [RHEA:22328]

Not placed at a step:
Member: D-amino-acid oxidase (EC 1.4.3.3). Genes: AU467_23025 (A0A117N3C9)
  a D-alpha-amino acid + O2 + H2O = a 2-oxocarboxylate + H2O2 + NH4(+) [RHEA:21816]
Member: phosphomethylpyrimidine synthase (EC 4.1.99.17). Genes: thiC (AU467_23030, A0A101KSS1), thiC (C8D77_104534, A0A8E2WCB5)
  5-amino-1-(5-phospho-beta-D-ribosyl)imidazole + S-adenosyl-L-methionine = 4-amino-2-methyl-5-(phosphooxymethyl)pyrimidine + CO + 5'-deoxyadenosine + formate + L-methionine + 3 H(+) [RHEA:24840]
Member: thiazole synthase (EC 2.8.1.10). Genes: thiG (C8D77_104531, A0A8E2WCB9)
  [ThiS sulfur-carrier protein]-C-terminal-Gly-aminoethanethioate + 2-iminoacetate + 1-deoxy-D-xylulose 5-phosphate = [ThiS sulfur-carrier protein]-C-terminal Gly-Gly + 2-[(2R,5Z)-2-carboxy-4-methylthiazol-5(2H)-ylidene]ethyl phosphate + 2 H2O + H(+) [RHEA:26297]
Other members. Genes: C8D77_104533 (A0A8E2WC78), C8D77_104529 (A0A8E2WEQ6)
